Pathway: Exopolysaccharide biosynthesis - Corynebacterium kroppenstedtii
KEGG pathway ckp00543
Organism: Corynebacterium kroppenstedtii (Prokaryotes > Bacteria > Actinomycetota > Corynebacterium)
Genes are placed on KEGG's reference pathway by orthology. The organism may not use every step.
Class: Metabolism > Glycan biosynthesis and metabolism

[Genes]
  rfe (ckrop_1282): putative UDP-N-acetylmuramyl pentapeptide phosphotransferase [K02851; EC 2.7.8.33, 2.7.8.35]
  ckrop_0418: Serine acetyltransferase [K00640; EC 2.3.1.30]
  ckrop_0066: putative serine acetyltransferase [K00640; EC 2.3.1.30]
